Receptor: CD48
Organism: Canis lupus familiaris

Ligands in cell-cell communication lists:
CD2: listed by ConnectomeDB2025; inferred from the human pair; PMID 12356317
CD244: listed by ConnectomeDB2025; inferred from the human pair; PMID 9841922
IL18 (Interleukin-18): listed by ConnectomeDB2025; inferred from the human pair; PMID 15760905